CTP biosynthesis via de novo pathway in Cohnella candida

Class: Pyrimidine metabolism. Proteins placed by automatic annotation (unreviewed entries).

Sub-pathway: UDP from UMP (UMPK route)
Step 1 of 1: UMP kinase (EC 2.7.4.22). Genes: pyrH (EAV92_05170, A0A3G3JUV1)
  UMP + ATP = UDP + ADP [RHEA:24400]

Sub-pathway: CTP from UDP
Step 2 of 2: CTP synthase (glutamine hydrolyzing) (EC 6.3.4.2). Genes: pyrG (EAV92_20350, A0A3G3K2D5)
  UTP + L-glutamine + ATP + H2O = CTP + L-glutamate + ADP + phosphate + 2 H(+) [RHEA:26426]
  L-glutamine + H2O = L-glutamate + NH4(+) [RHEA:15889]
  UTP + NH4(+) + ATP = CTP + ADP + phosphate + 2 H(+) [RHEA:16597]
